One subsystem of Gut microbiome atlas model msp_0094, a genome-scale metabolic model of unclassified Roseburia (metagenomic species pangenome msp_0094): 3 reactions.
The model file names no subsystems; reactions are grouped by the subsystem or pathway that their identifiers have in BiGG, VMH, KEGG or MetaCyc, so a group may be only a fragment of its pathway.

reaction | equation | compartment | EC | gene rule | PMID
rxn07679 | H2O + trans-2-Enoyl-OPC8-CoA → 3-Hydroxy-OPC8-CoA | cytosol | 4.2.1.17, 4.2.1.74 | - | -
rxn07683 | H2O + trans-2-Enoyl-OPC6-CoA → 3-Hydroxy-OPC6-CoA | cytosol | 4.2.1.17, 4.2.1.74 | - | -
rxn07687 | H2O + trans-2-Enoyl-OPC4-CoA → 3-Hydroxy-OPC4-CoA | cytosol | 4.2.1.17, 4.2.1.74 | - | -

Subsystem: alpha-Linolenic acid metabolism